Methionine salvage pathway

Organism: Brassica rapa
Source: Plant Reactome R-BRA-1119624; GO: L-methionine salvage (GO:0071267)

Inferred computationally, by protein orthology, from the curated rice pathway; names of forms and residue numbers follow that pathway's proteins.

Part of: Amino acid metabolism

Steps, following the curated links (steps without a link are placed after those that make their inputs):

1. 1-aminocyclopropane-1-carboxylate synthase
Inputs: AdoMet
Outputs: 5'-methylthioadenosine + 1-aminocyclopropane-1-carboxylate
Compartment: cytosol
Enzyme or catalyst: aminocyclopropane carboxylate synthetase, 1-aminocyclopropane-1-carboxylate synthase activity (EC 4.4.1.14)
Where:
  AdoMet = S-adenosyl-L-methionine zwitterion
  5'-methylthioadenosine = 5'-S-methyl-5'-thioadenosine
  1-aminocyclopropane-1-carboxylate = 1-aminocyclopropanecarboxylic acid
  aminocyclopropane carboxylate synthetase = any of Homologues of aminocyclopropane carboxylate synthase (LOC_OS04G48850.1), Homologues of aminocyclopropane carboxylase synthase (LOC_OS01G09700.1), Homologues of aminocyclopropane carboxylase synthase (LOC_OS03G51740.1)
  Homologues of aminocyclopropane carboxylate synthase (LOC_OS04G48850.1) = any of A10p000510.1_BraROA, A09p066910.1_BraROA
  Homologues of aminocyclopropane carboxylase synthase (LOC_OS01G09700.1) = any of A03p061190.1_BraROA, A01p018900.1_BraROA
  Homologues of aminocyclopropane carboxylase synthase (LOC_OS03G51740.1) = any of A01p001440.1_BraROA, A08p030860.1_BraROA, A02p059910.1_BraROA, A04p022880.1_BraROA, A03p029370.1_BraROA, A06p040070.1_BraROA, A06p020000.1_BraROA, A09p010110.1_BraROA, A03p050820.1_BraROA
Followed by: step 2
Leads on, in another pathway, to: 1-aminocyclopropane-1-carboxylate oxidase (in Ethylene biosynthesis from methionine)

2. Methylthioadenosine nucleosidase
Inputs: 5'-methylthioadenosine + H2O
Outputs: 5-methylthioribose + Ade
Compartment: cytosol
Enzyme or catalyst: Homologues of MTA/SAH nucleosidase (LOC_OS06G02220.1), methylthioadenosine nucleosidase activity (EC 3.2.2.16)
Where:
  5-methylthioribose = S-methyl-5-thio-D-ribose
  Ade = adenine
  Homologues of MTA/SAH nucleosidase (LOC_OS06G02220.1) = any of A08p032090.1_BraROA, A08p023400.1_BraROA

3. 5-methylthioribose-1-phosphate isomerase
Inputs: 5-methylthioribose-1-phosphate
Outputs: 5-methylthioribulose-1-phosphate
Compartment: cytosol
Enzyme or catalyst: A07p009520.1_BraROA, S-methyl-5-thioribose-1-phosphate isomerase activity (EC 5.3.1.23)
Where:
  5-methylthioribose-1-phosphate = S-methyl-5-thio-alpha-D-ribose 1-phosphate
  5-methylthioribulose-1-phosphate = S-methyl-5-thio-D-ribulose 1-phosphate

Members (16): A01p001440.1_BraROA, A01p018900.1_BraROA, A02p059910.1_BraROA, A03p029370.1_BraROA, A03p050820.1_BraROA, A03p061190.1_BraROA, A04p022880.1_BraROA, A06p020000.1_BraROA, A06p040070.1_BraROA, A07p009520.1_BraROA, A08p023400.1_BraROA, A08p030860.1_BraROA, A08p032090.1_BraROA, A09p010110.1_BraROA, A09p066910.1_BraROA, A10p000510.1_BraROA